Chondroitin sulfate biosynthesis in Diploscapter pachys

Class: Glycan metabolism. Proteins placed by automatic annotation (unreviewed entries).

Member: protein xylosyltransferase (EC 2.4.2.26). Genes: WR25_05819 (A0A2A2M1M3)
  L-seryl-[protein] + UDP-alpha-D-xylose = 3-O-(beta-D-xylosyl)-L-seryl-[protein] + UDP + H(+) [RHEA:50192]
